Organism: Albidovulum denitrificans. Proteins placed by automatic annotation (unreviewed entries).

Sub-pathway: L-valine from pyruvate
Step 1 of 4: acetolactate synthase (EC 2.2.1.6). Genes: LX70_00184 (A0A2S8SC60), LX70_00182 (A0A2S8SC66)
  2 pyruvate + H(+) = (2S)-2-acetolactate + CO2 [RHEA:25249]
Step 2 of 4: ketol-acid reductoisomerase (NADP(+)) (EC 1.1.1.86); ketol-acid reductoisomerase [NAD(P)(+)] (EC 1.1.1.383). Genes: ilvC (LX70_00787, A0A2S8SDN7)
  (2R)-2,3-dihydroxy-3-methylbutanoate + NADP(+) = (2S)-2-acetolactate + NADPH + H(+) [RHEA:22068]
  (2R,3R)-2,3-dihydroxy-3-methylpentanoate + NADP(+) = (S)-2-ethyl-2-hydroxy-3-oxobutanoate + NADPH + H(+) [RHEA:13493]
Step 3 of 4: dihydroxy-acid dehydratase (EC 4.2.1.9). Genes: ilvD (LX70_02137, A0A2S8S6Y9)
  (2R)-2,3-dihydroxy-3-methylbutanoate = 3-methyl-2-oxobutanoate + H2O [RHEA:24809]
  (2R,3R)-2,3-dihydroxy-3-methylpentanoate = (S)-3-methyl-2-oxopentanoate + H2O [RHEA:27694]
Step 4 of 4: branched-chain-amino-acid transaminase (EC 2.6.1.42). Genes: ilvE (LX70_02055, A0A2S8S8S0)
  L-valine + 2-oxoglutarate = 3-methyl-2-oxobutanoate + L-glutamate [RHEA:24813]
  L-leucine + 2-oxoglutarate = 4-methyl-2-oxopentanoate + L-glutamate [RHEA:18321]
  L-isoleucine + 2-oxoglutarate = (S)-3-methyl-2-oxopentanoate + L-glutamate [RHEA:24801]

Pathway: L-valine biosynthesis (amino-acid biosynthesis) in Albidovulum denitrificans.
